Stilbenoid, diarylheptanoid and gingerol biosynthesis - Hibiscus syriacus (Rose-of-Sharon)
KEGG pathway hsyr00945
Organism: Hibiscus syriacus (Rose-of-Sharon) (Eukaryotes > Plants > Eudicots > Mallow family)
The steps and any description are KEGG's general ones. This genome's genes are matched to them by orthology.
Class: Metabolism > Biosynthesis of other secondary metabolites

[Reactions]
* Cinnamoyl-CoA => p-Coumaroyl-CoA. Cinnamoyl-CoA + [Reduced NADPH---hemoprotein reductase] + Oxygen <=> p-Coumaroyl-CoA + [Oxidized NADPH---hemoprotein reductase] + H2O (R08815, EC 1.14.14.91). Catalysed by trans-cinnamate 4-monooxygenase: 120125666, 120127373, 120186174, 120213114.
* p-Coumaroyl-CoA => 4-Coumaroylshikimate. p-Coumaroyl-CoA + Shikimate <=> CoA + 4-Coumaroylshikimate (R02416, EC 2.3.1.133). Catalysed by shikimate O-hydroxycinnamoyltransferase: 120117059, 120124893, 120131890, 120133498, 120133811, 120135854, 120142379, 120142743, 120143036, 120149089, 120174121, 120174542, 120176473, 120176491, 120183728, 120184266, 120184296, 120191637, 120192432, 120194436, 120200122, 120200569, 120213029, 120213290, 120214508, 120215816, 120215818, 120215871.
* 4-Coumaroylshikimate => 5-O-Caffeoylshikimic acid. 4-Coumaroylshikimate + [Reduced NADPH---hemoprotein reductase] + Oxygen <=> 5-O-Caffeoylshikimic acid + [Oxidized NADPH---hemoprotein reductase] + H2O (R06582, EC 1.14.14.96). Catalysed by 5-O-(4-coumaroyl)-D-quinate 3'-monooxygenase: 120139846, 120154034.
* 5-O-Caffeoylshikimic acid => Caffeoyl-CoA. 5-O-Caffeoylshikimic acid + CoA <=> Caffeoyl-CoA + Shikimate (R07433, EC 2.3.1.133). Catalysed by shikimate O-hydroxycinnamoyltransferase: 120117059, 120124893, 120131890, 120133498, 120133811, 120135854, 120142379, 120142743, 120143036, 120149089, 120174121, 120174542, 120176473, 120176491, 120183728, 120184266, 120184296, 120191637, 120192432, 120194436, 120200122, 120200569, 120213029, 120213290, 120214508, 120215816, 120215818, 120215871.
* Caffeoyl-CoA => Feruloyl-CoA. S-Adenosyl-L-methionine + Caffeoyl-CoA <=> S-Adenosyl-L-homocysteine + Feruloyl-CoA (R01942, EC 2.1.1.104). Catalysed by caffeoyl-CoA O-methyltransferase: 120115875, 120124130, 120129393, 120134192, 120142828, 120144536, 120144729, 120179234, 120197407, 120202040, 120204954, 120204956, 120204957, 120209375.
* p-Coumaroyl-CoA => p-Coumaroyl quinic acid. p-Coumaroyl-CoA + Quinate <=> CoA + p-Coumaroyl quinic acid (R07432, EC 2.3.1.133). Catalysed by shikimate O-hydroxycinnamoyltransferase: 120117059, 120124893, 120131890, 120133498, 120133811, 120135854, 120142379, 120142743, 120143036, 120149089, 120174121, 120174542, 120176473, 120176491, 120183728, 120184266, 120184296, 120191637, 120192432, 120194436, 120200122, 120200569, 120213029, 120213290, 120214508, 120215816, 120215818, 120215871.
* p-Coumaroyl quinic acid => Chlorogenate. p-Coumaroyl quinic acid + [Reduced NADPH---hemoprotein reductase] + Oxygen <=> Chlorogenate + [Oxidized NADPH---hemoprotein reductase] + H2O (R04342, EC 1.14.14.96). Catalysed by 5-O-(4-coumaroyl)-D-quinate 3'-monooxygenase: 120139846, 120154034.
* Chlorogenate => Caffeoyl-CoA. Caffeoyl-CoA + Quinate <=> CoA + Chlorogenate (R01945, EC 2.3.1.133). Catalysed by shikimate O-hydroxycinnamoyltransferase: 120117059, 120124893, 120131890, 120133498, 120133811, 120135854, 120142379, 120142743, 120143036, 120149089, 120174121, 120174542, 120176473, 120176491, 120183728, 120184266, 120184296, 120191637, 120192432, 120194436, 120200122, 120200569, 120213029, 120213290, 120214508, 120215816, 120215818, 120215871.
